Nuclear Pore Complex (NPC) Disassembly

Organism: Caenorhabditis elegans
Source: Reactome R-CEL-3301854

Inferred computationally, by protein orthology, from the curated human pathway; names of forms and residue numbers follow that pathway's proteins.

Evidence (PubMed): 22901806, 19234477, 21335236, 12589057, 18316408

Part of: Nuclear Envelope Breakdown

Steps in order:

Step 1. CDK1 phosphorylates NUP98
Inputs: 40 ATP [cytosol] + Nuclear Pore Complex (NPC) [nuclear envelope]
Outputs: Nuclear Pore Complex (p-2S,3T-NUP98) [nuclear envelope] + 40 ADP [cytosol]
Enzyme or catalyst: CCNB1,CCNB2:p-T161-CDK1 [cytosol], cyclin-dependent protein serine/threonine kinase activity (EC 2.7.11.22)
Where:
  Nuclear Pore Complex (NPC) = complex of 16 Ghost homologue of NUP188, 32 npp-22, 8 Ghost homologue of RANBP2, 32 Nup93 complex, 8 npp-10(1-863), 8 npp-14(1-2090), 16 npp-14(1-1249), 16 npp-12, 8 npp-7, 32 npp-16, 16 Ghost homologue of NUPL2, 8 Ghost homologue of AAAS, 32 Ghost homologue of NUP88, 32 Nup107-160 complex, 48 rae-1, 16 npp-21, 32 Nup62 Complex, 16 npp-18
  Nup93 complex = complex of npp-19, npp-3, npp-8, npp-13
  Nup107-160 complex = complex of npp-18, npp-23, npp-6, Ghost homologue of NUP37, npp-2, npp-10(1-880), npp-5, npp-20, npp-15
  Nup62 Complex = complex of npp-11, npp-1, NUP58-1
  Nuclear Pore Complex (p-2S,3T-NUP98) = complex of 16 Ghost homologue of NUP188, 32 npp-22, 8 Ghost homologue of RANBP2, 32 Nup93 complex, 8 npp-14(1-2090), 16 npp-14(1-1249), 16 npp-12, 8 npp-7, 32 npp-16, 16 Ghost homologue of NUPL2, 8 Ghost homologue of AAAS, 32 Ghost homologue of NUP88, 32 Nup107-160 complex, 8 phospho-npp-10 {O-phospho-L-threonine at 529, O-phospho-L-threonine at 536, O-phospho-L-serine at 595, O-phospho-L-serine at 606, O-phospho-L-threonine at 653}, 48 rae-1, 16 npp-21, 32 Nup62 Complex, 16 npp-18
  CCNB1,CCNB2:p-T161-CDK1 = any of CCNB1:p-T161-CDK1, CCNB2:p-T161-CDK1
  CCNB1:p-T161-CDK1 = complex of p-T161-CDK1 (cdk-1), Homologues of CCNB1
  p-T161-CDK1 (cdk-1): with O-phospho-L-threonine at 161
  Homologues of CCNB1 = any of cyb-2.1, cyb-1, cyb-2.2
  CCNB2:p-T161-CDK1 = complex of p-T161-CDK1 (cdk-1), cyb-1
Evidence (PubMed): 21335236, 17698605
Follows, from another pathway: Dephosphorylation of cytoplasmic Cyclin B1/B2:phospho-Cdc2 (Thr 14, Tyr 15) complexes by CDC25B (in Cyclin A/B1/B2 associated events during G2/M transition)
Next: step 2

Step 2. NEK6/NEK7 phosphorylates NUP98
Inputs: 16 ATP [cytosol] + Nuclear Pore Complex (p-2S,3T-NUP98) [nuclear envelope]
Outputs: 16 ADP [cytosol] + 4 phospho-npp-10 {O-phospho-L-threonine at 529, O-phospho-L-threonine at 536, O-phospho-L-serine at 591, O-phospho-L-serine at 595, O-phospho-L-serine at 606, O-phospho-L-threonine at 653, O-phospho-L-serine at 822} [cytosol] + 4 phospho-npp-10 {O-phospho-L-threonine at 529, O-phospho-L-threonine at 536, O-phospho-L-serine at 591, O-phospho-L-serine at 595, O-phospho-L-serine at 606, O-phospho-L-threonine at 653, O-phospho-L-serine at 822} [nucleoplasm] + Partially Disassembled NPC [nuclear envelope]
Enzyme or catalyst: p-3S,2T-NEK9: p-S206-NEK6/ p-S195-NEK7 [cytosol], protein serine/threonine kinase activity (active unit: p-S206-NEK6/p-S195-NEK7) (EC 2.7.11.-)
Where:
  Partially Disassembled NPC = complex of 16 Ghost homologue of NUP188, 32 npp-22, 8 Ghost homologue of RANBP2, 32 Nup93 complex, 8 npp-14(1-2090), 16 npp-14(1-1249), 16 npp-12, 8 npp-7, 32 npp-16, 16 Ghost homologue of NUPL2, 8 Ghost homologue of AAAS, 32 Ghost homologue of NUP88, 32 Nup107-160 complex, 48 rae-1, 16 npp-21, 32 Nup62 Complex, 16 npp-18
  p-3S,2T-NEK9: p-S206-NEK6/ p-S195-NEK7 = complex of p-S206-NEK6/p-S195-NEK7, p-3S,2T-NEK9
  p-S206-NEK6/p-S195-NEK7 = any of p-S206-NEK6 (nekl-3), p-S195-NEK7 (nekl-3)
  p-S206-NEK6 (nekl-3): with O-phospho-L-serine at 206
  p-S195-NEK7 (nekl-3): with O-phospho-L-serine at 195
  p-3S,2T-NEK9 = complex of 2 p-S29,T210,T333,S750,S869-NEK9 (B0198.3)
  p-S29,T210,T333,S750,S869-NEK9 (B0198.3): with O-phospho-L-serine at 29, O-phospho-L-threonine at 210, O-phospho-L-threonine at 333, O-phospho-L-serine at 750, O-phospho-L-serine at 869
Evidence (PubMed): 21335236, 12589057
Follows, from another pathway: NEK9 phosphorylates NEK6/NEK7 (in Activation of NIMA Kinases NEK9, NEK6, NEK7)

Genes (28): A0A168H365, B0198.3, cdk-1, cyb-1, cyb-2.1, cyb-2.2, nekl-3, npp-1, npp-10, npp-11, npp-12, npp-13, npp-14, npp-15, npp-16, npp-18, npp-19, npp-2, npp-20, npp-21, npp-22, npp-23, npp-3, npp-5, npp-6, npp-7, npp-8, rae-1